A KEGG organism pathway
Organism: Corynebacterium callunae (Prokaryotes > Bacteria > Actinomycetota > Corynebacterium)
Genes are placed on KEGG's reference pathway by orthology. The organism may not use every step.

[Genes]
* H924_03525: hypothetical protein [K03657; EC 5.6.2.4]
* H924_03540: hypothetical protein [K03657; EC 5.6.2.4]
* H924_04105: hypothetical protein [K03657; EC 5.6.2.4]
* H924_06015: helicase, UvrD/REP family protein [K03657; EC 5.6.2.4]
* H924_13315: putative ATP-dependent DNA helicase PcrA [K03657; EC 5.6.2.4]
* xseA (H924_04830): exodeoxyribonuclease VII large subunit [K03601; EC 3.1.11.6]
* H924_04825: exodeoxyribonuclease VII small subunit [K03602; EC 3.1.11.6]
* H924_03830: hypothetical protein [K03111]
* H924_04785: single-stranded DNA-binding protein [K03111]
* H924_10310: hypothetical protein [K03111]
* H924_12515: single-stranded DNA-binding protein [K03111]
* dnaE (H924_08965): DNA polymerase III subunit alpha [K02337; EC 2.7.7.7]
* H924_00010: DNA polymerase III subunit beta [K02338; EC 2.7.7.7]
* H924_01040: DNA polymerase III subunits gamma and tau [K02343; EC 2.7.7.7]
* H924_09865: hypothetical protein [K02340; EC 2.7.7.7]
* H924_01350: DNA polymerase III subunit delta' [K02341; EC 2.7.7.7]
* H924_01065: DNA polymerase III subunit epsilon [K02342; EC 2.7.7.7]
* H924_05750: DNA polymerase III subunit epsilon [K02342; EC 2.7.7.7]
* H924_05940: DNA polymerase III epsilon subunit [K02342; EC 2.7.7.7]
* H924_08880: hypothetical protein [K02342; EC 2.7.7.7]
* H924_13370: hypothetical protein [K02342; EC 2.7.7.7]
* ligA (H924_05755): NAD-dependent DNA ligase LigA [K01972; EC 6.5.1.2]

This pathway is Mismatch repair - Corynebacterium callunae.
KEGG pathway ccn03430
Class: Genetic Information Processing > Replication and repair
